A KEGG organism pathway
Organism: Roseomonas marmotae (Prokaryotes > Bacteria > Alphaproteobacteria > Roseomonas)
Projected from a reference pathway through KEGG orthologs, so not all of it need apply to this organism.
Only part of this genome's gene assignments is listed here.

Genes
* gspD (IAI58_03925): general secretion pathway protein D [K02453]
* IAI58_03935: type II\/IV secretion system protein [K02454; EC 7.4.2.8]
* gspG (IAI58_03975): general secretion pathway protein G [K02456]
* secA (IAI58_07375): preprotein translocase subunit SecA [K03070; EC 7.4.2.8]
* secB (IAI58_02850): protein-export chaperone SecB [K03071]
* secE (IAI58_04695): preprotein translocase subunit SecE [K03073]
* secG (IAI58_09995): preprotein translocase subunit SecG [K03075]
* secY (IAI58_04865): preprotein translocase subunit SecY [K03076]
* ffh (IAI58_05120): signal recognition particle protein [K03106; EC 3.6.5.4]
* ftsY (IAI58_00735): signal recognition particle-docking protein FtsY [K03110]
* tatB (IAI58_11125): sec-independent protein translocase protein TatB [K03117]
* tatC (IAI58_11130): sec-independent protein translocase protein TatC [K03118]
* yajC (IAI58_10810): preprotein translocase subunit YajC [K03210]
* yidC (IAI58_11750): membrane protein insertase YidC [K03217]
* tssM (IAI58_13470): type VI secretion system protein ImpL [K11891]
* tssL (IAI58_13465): type VI secretion system protein ImpK [K11892]
* tssI (IAI58_13410): type VI secretion system secreted protein VgrG [K11904]
* tssH (IAI58_13415): type VI secretion system protein VasG [K11907]
* tagH (IAI58_13460): type VI secretion system protein [K11913]
* secD (IAI58_10290): protein translocase subunit SecD [K12257]

Name of this pathway: Bacterial secretion system - Roseomonas marmotae
KEGG pathway rmt03070
Class: Environmental Information Processing > Membrane transport
